Clusters of the STRING functional association network
Organism: Eucalyptus grandis

Mixed, incl. Carbohydrate kinase PfkB, and Plastid-encoded plastid RNA polymerase complex: EUGRSUZ_L01053, EUGRSUZ_K00396, EUGRSUZ_K02237, EUGRSUZ_K03004, EUGRSUZ_K02896, EUGRSUZ_K03579, EUGRSUZ_J00726, EUGRSUZ_H00836, EUGRSUZ_H00846, EUGRSUZ_H00838, EUGRSUZ_H00844, EUGRSUZ_H00725, EUGRSUZ_H02674, EUGRSUZ_G00462, EUGRSUZ_G01892, EUGRSUZ_G01900, EUGRSUZ_G02447, EUGRSUZ_G02731, EUGRSUZ_G03224, EUGRSUZ_F01849, EUGRSUZ_D00007, A0A059CCH6, A0A059CD73, EUGRSUZ_D01840, EUGRSUZ_B00143, EUGRSUZ_B02168, EUGRSUZ_B03142, EUGRSUZ_A00239, EUGRSUZ_A02987
Plastid-encoded plastid RNA polymerase complex, and Chloroplast nucleoid: EUGRSUZ_K00396, EUGRSUZ_K02237, EUGRSUZ_K03004, EUGRSUZ_K02896, EUGRSUZ_H00725, EUGRSUZ_H02674, EUGRSUZ_G02447, EUGRSUZ_G02731, EUGRSUZ_G03224, EUGRSUZ_F01849, EUGRSUZ_D00007, A0A059CCH6, A0A059CD73, EUGRSUZ_D01840, EUGRSUZ_B00143, EUGRSUZ_B02168, EUGRSUZ_B03142, EUGRSUZ_A00239
Plastid-encoded plastid RNA polymerase complex, and Plastid transcription: EUGRSUZ_K00396, EUGRSUZ_K03004, EUGRSUZ_K02896, EUGRSUZ_G03224, EUGRSUZ_D00007, A0A059CCH6, A0A059CD73, EUGRSUZ_B00143, EUGRSUZ_B02168, EUGRSUZ_B03142, EUGRSUZ_A00239
Plastid-encoded plastid RNA polymerase complex, and SAP domain superfamily: EUGRSUZ_G03224, EUGRSUZ_D00007, EUGRSUZ_B00143, EUGRSUZ_B02168, EUGRSUZ_B03142
Carbohydrate kinase PfkB: EUGRSUZ_L01053, EUGRSUZ_K03579, EUGRSUZ_J00726, EUGRSUZ_H00836, EUGRSUZ_H00846, EUGRSUZ_H00838, EUGRSUZ_H00844, EUGRSUZ_G00462, EUGRSUZ_G01892, EUGRSUZ_G01900, EUGRSUZ_A02987
Ribokinase-like: EUGRSUZ_J00726, EUGRSUZ_G00462, EUGRSUZ_G01892, EUGRSUZ_G01900, EUGRSUZ_A02987
Glycoside hydrolase 35, catalytic domain: EUGRSUZ_J02679, EUGRSUZ_J02867, A0A059BUF8, EUGRSUZ_C00898, EUGRSUZ_C03662, EUGRSUZ_C03896, EUGRSUZ_C03898, EUGRSUZ_C03897, EUGRSUZ_A01181, EUGRSUZ_A01583
Glycosyl hydrolases family 35, and Beta-galactosidase: EUGRSUZ_J02679, A0A059BUF8, EUGRSUZ_C03897, EUGRSUZ_A01181, EUGRSUZ_A01583
Villin/Gelsolin, and Transcription factor DIVARICATA-like: EUGRSUZ_K01476, A0A059A2I8, A0A059A2W5, EUGRSUZ_K01803, A0A059A3V3, EUGRSUZ_K01802, EUGRSUZ_H03536, EUGRSUZ_G03029, A0A059CS20, EUGRSUZ_B02379, EUGRSUZ_B02260, EUGRSUZ_B02575, EUGRSUZ_B02800, EUGRSUZ_A02344
Mixed, incl. Transcription factor DIVARICATA-like, and Protein WUSCHEL-like: EUGRSUZ_K01476, EUGRSUZ_H03536, EUGRSUZ_G03029, EUGRSUZ_B02379, EUGRSUZ_B02575, EUGRSUZ_B02800
Villin/Gelsolin: A0A059A2I8, A0A059A2W5, EUGRSUZ_K01803, A0A059A3V3, EUGRSUZ_K01802, A0A059CS20, EUGRSUZ_B02260
Mixed, incl. Response to nickel cation, and X-domain of DnaJ-containing: EUGRSUZ_K01836, EUGRSUZ_J00540, EUGRSUZ_J01446, EUGRSUZ_J02400, EUGRSUZ_J02981, EUGRSUZ_J03055, EUGRSUZ_I01292, EUGRSUZ_I02016, EUGRSUZ_I02433, EUGRSUZ_H04126, EUGRSUZ_G01814, EUGRSUZ_G01646, EUGRSUZ_G02152, EUGRSUZ_F02549, EUGRSUZ_F02538, EUGRSUZ_F03022, EUGRSUZ_F04280, EUGRSUZ_F04115, EUGRSUZ_E00290, EUGRSUZ_D00608, EUGRSUZ_C01137, EUGRSUZ_C01807, EUGRSUZ_A02790
Mixed, incl. Late embryogenesis abundant (LEA) group 1 , and Late embryogenesis abundant protein 1/2/D7: EUGRSUZ_K01836, EUGRSUZ_J01446, EUGRSUZ_I01292, EUGRSUZ_I02433, EUGRSUZ_G01646, EUGRSUZ_F02549, EUGRSUZ_F04115, EUGRSUZ_E00290, EUGRSUZ_D00608, EUGRSUZ_A02790
Late embryogenesis abundant (LEA) group 1 , and Late embryogenesis abundant protein 1/2/D7: EUGRSUZ_K01836, EUGRSUZ_J01446, EUGRSUZ_I02433, EUGRSUZ_F02549, EUGRSUZ_E00290
U11/U12 snRNP, and SNRNP25, ubiquitin-like domain: A0A058ZUB0, EUGRSUZ_J02066, EUGRSUZ_H00411, EUGRSUZ_H00407, A0A059AUU7, EUGRSUZ_H00408, A0A059AV53, EUGRSUZ_H00409, EUGRSUZ_G02870, EUGRSUZ_F03702, EUGRSUZ_D00021, EUGRSUZ_B03825
L-arginine transmembrane transport, and Protein of unknown function DUF1997: EUGRSUZ_J02981, EUGRSUZ_I02016, EUGRSUZ_H04126, EUGRSUZ_F03022, EUGRSUZ_C01807
U11/U12 snRNP, and SNRNP25, ubiquitin-like domain: A0A058ZUB0, A0A059AUU7, EUGRSUZ_H00408, A0A059AV53, EUGRSUZ_G02870, EUGRSUZ_F03702
Mostly uncharacterized, incl. Determination of bilateral symmetry, and Negative regulation of histone H3-K4 methylation: A0A058ZTY3, EUGRSUZ_K00902, EUGRSUZ_K01204, EUGRSUZ_K00941, EUGRSUZ_K01866, EUGRSUZ_K02197, EUGRSUZ_K02270, EUGRSUZ_K03529, EUGRSUZ_J03175, EUGRSUZ_I00443, EUGRSUZ_I00322, EUGRSUZ_I01520, EUGRSUZ_H00568, A0A059B7Y8, EUGRSUZ_H04539, A0A059B8V7, A0A059BDE2, A0A059BDM7, EUGRSUZ_G02683, EUGRSUZ_G02394, EUGRSUZ_G02473, EUGRSUZ_F01002, EUGRSUZ_F02314, EUGRSUZ_F03965, EUGRSUZ_E01307, EUGRSUZ_E01328, EUGRSUZ_E01841, A0A059C775, A0A059C7P7, A0A059C7W6, EUGRSUZ_E02960, EUGRSUZ_E03295, EUGRSUZ_E03595, EUGRSUZ_E04341, EUGRSUZ_E04340, EUGRSUZ_D00416, WOX9, EUGRSUZ_D00580, EUGRSUZ_D00578, EUGRSUZ_D01764, EUGRSUZ_D01896, EUGRSUZ_D02492, EUGRSUZ_C01698, EUGRSUZ_C01640, EUGRSUZ_C02539, EUGRSUZ_C02878, EUGRSUZ_B00905, EUGRSUZ_B02058, EUGRSUZ_B02091, EUGRSUZ_B03757, EUGRSUZ_A00056, A0A059DB26, EUGRSUZ_A01737, EUGRSUZ_A01854, EUGRSUZ_A01738, EUGRSUZ_A01889, EUGRSUZ_A02463, EUGRSUZ_A02603, EUGRSUZ_A02787, EUGRSUZ_A02891
Mostly uncharacterized, incl. Determination of bilateral symmetry, and Negative regulation of histone H3-K4 methylation: A0A058ZTY3, EUGRSUZ_K01204, EUGRSUZ_K00941, EUGRSUZ_K02197, EUGRSUZ_K02270, EUGRSUZ_K03529, EUGRSUZ_I00443, EUGRSUZ_H00568, A0A059B7Y8, A0A059B8V7, A0A059BDE2, A0A059BDM7, EUGRSUZ_G02683, EUGRSUZ_G02394, EUGRSUZ_G02473, EUGRSUZ_F01002, EUGRSUZ_F02314, EUGRSUZ_F03965, EUGRSUZ_E01307, EUGRSUZ_E01328, A0A059C775, A0A059C7P7, A0A059C7W6, EUGRSUZ_E03595, EUGRSUZ_E04341, EUGRSUZ_E04340, EUGRSUZ_D00416, WOX9, EUGRSUZ_D00580, EUGRSUZ_D00578, EUGRSUZ_D01764, EUGRSUZ_D01896, EUGRSUZ_D02492, EUGRSUZ_C01698, EUGRSUZ_C01640, EUGRSUZ_C02539, EUGRSUZ_B00905, EUGRSUZ_B03757, EUGRSUZ_A00056, A0A059DB26, EUGRSUZ_A01737, EUGRSUZ_A01854, EUGRSUZ_A01738, EUGRSUZ_A02463, EUGRSUZ_A02603, EUGRSUZ_A02787, EUGRSUZ_A02891
Mostly uncharacterized, incl. Determination of bilateral symmetry, and Negative regulation of histone H3-K4 methylation: A0A058ZTY3, EUGRSUZ_K01204, EUGRSUZ_K00941, EUGRSUZ_K02197, EUGRSUZ_K02270, EUGRSUZ_K03529, EUGRSUZ_I00443, EUGRSUZ_H00568, A0A059B7Y8, A0A059B8V7, A0A059BDE2, A0A059BDM7, EUGRSUZ_G02683, EUGRSUZ_G02394, EUGRSUZ_F01002, EUGRSUZ_F02314, EUGRSUZ_F03965, EUGRSUZ_E01328, A0A059C775, A0A059C7P7, A0A059C7W6, EUGRSUZ_E03595, EUGRSUZ_E04341, EUGRSUZ_E04340, WOX9, EUGRSUZ_D01764, EUGRSUZ_D01896, EUGRSUZ_D02492, EUGRSUZ_C01698, EUGRSUZ_C01640, EUGRSUZ_C02539, EUGRSUZ_B00905, EUGRSUZ_B03757, EUGRSUZ_A00056, A0A059DB26, EUGRSUZ_A01737, EUGRSUZ_A01854, EUGRSUZ_A01738, EUGRSUZ_A02463, EUGRSUZ_A02603, EUGRSUZ_A02787, EUGRSUZ_A02891
Mixed, incl. Determination of bilateral symmetry, and Negative regulation of histone H3-K4 methylation: A0A058ZTY3, EUGRSUZ_K01204, EUGRSUZ_K00941, EUGRSUZ_K02270, EUGRSUZ_K03529, EUGRSUZ_I00443, EUGRSUZ_H00568, A0A059B7Y8, A0A059B8V7, A0A059BDE2, A0A059BDM7, EUGRSUZ_G02683, EUGRSUZ_G02394, EUGRSUZ_F01002, EUGRSUZ_F02314, EUGRSUZ_F03965, A0A059C775, A0A059C7P7, A0A059C7W6, EUGRSUZ_E03595, WOX9, EUGRSUZ_D01896, EUGRSUZ_D02492, EUGRSUZ_C01698, EUGRSUZ_C01640, EUGRSUZ_A00056, A0A059DB26, EUGRSUZ_A01737, EUGRSUZ_A01854, EUGRSUZ_A01738, EUGRSUZ_A02603, EUGRSUZ_A02891
Mixed, incl. Determination of bilateral symmetry, and Negative regulation of histone H3-K4 methylation: EUGRSUZ_K01204, EUGRSUZ_K00941, EUGRSUZ_K02270, EUGRSUZ_I00443, A0A059B7Y8, A0A059BDE2, EUGRSUZ_G02394, EUGRSUZ_F01002, A0A059C775, A0A059C7P7, A0A059C7W6, EUGRSUZ_E03595, WOX9, EUGRSUZ_D01896, EUGRSUZ_D02492, EUGRSUZ_C01698, EUGRSUZ_C01640, EUGRSUZ_A00056, EUGRSUZ_A01737, EUGRSUZ_A01738, EUGRSUZ_A02603, EUGRSUZ_A02891
Mixed, incl. Negative regulation of histone H3-K4 methylation, and Determination of bilateral symmetry: EUGRSUZ_K01204, EUGRSUZ_K00941, A0A059B7Y8, A0A059BDE2, EUGRSUZ_G02394, EUGRSUZ_F01002, A0A059C775, A0A059C7P7, A0A059C7W6, EUGRSUZ_D02492, EUGRSUZ_C01698, EUGRSUZ_A00056, EUGRSUZ_A01737, EUGRSUZ_A01738, EUGRSUZ_A02603, EUGRSUZ_A02891
Mixed, incl. Negative regulation of histone H3-K4 methylation, and Determination of bilateral symmetry: EUGRSUZ_K01204, A0A059B7Y8, A0A059BDE2, EUGRSUZ_G02394, EUGRSUZ_F01002, A0A059C775, A0A059C7P7, A0A059C7W6, EUGRSUZ_D02492, EUGRSUZ_A00056, EUGRSUZ_A01737
Negative regulation of histone H3-K4 methylation, and Pentose phosphate pathway: EUGRSUZ_K01204, A0A059B7Y8, A0A059C775, A0A059C7P7, A0A059C7W6, EUGRSUZ_D02492
Mixed, incl. Determination of bilateral symmetry, and BAG family molecular chaperone regulator 5/6/7/8: EUGRSUZ_K00941, EUGRSUZ_C01698, EUGRSUZ_A01738, EUGRSUZ_A02603, EUGRSUZ_A02891
Mixed, incl. Protein FAM32A, and tRNA (guanine(37)-N(1))-methyltransferase activity: A0A058ZTY3, EUGRSUZ_K03529, EUGRSUZ_H00568, A0A059B8V7, EUGRSUZ_F02314, A0A059DB26, EUGRSUZ_A01854
DUSP-like superfamily, and Cell-cell recognition: EUGRSUZ_E04341, EUGRSUZ_E04340, EUGRSUZ_D01764, EUGRSUZ_B00905, EUGRSUZ_B03757
Mixed, incl. miRNA catabolic process, and APO domain: EUGRSUZ_K00902, EUGRSUZ_K01866, EUGRSUZ_J03175, EUGRSUZ_I01520, EUGRSUZ_H04539, EUGRSUZ_E01841, EUGRSUZ_E02960, EUGRSUZ_E03295, EUGRSUZ_C02878, EUGRSUZ_B02058, EUGRSUZ_B02091, EUGRSUZ_A01889
Mixed, incl. miRNA catabolic process, and APO domain: EUGRSUZ_J03175, EUGRSUZ_H04539, EUGRSUZ_E01841, EUGRSUZ_E02960, EUGRSUZ_B02058, EUGRSUZ_B02091, EUGRSUZ_A01889
Mostly uncharacterized, incl. EME1/EME2, C-terminal domain, and PH domain containing protein Boi1/Boi2-like: A0A058ZZZ8, EUGRSUZ_K03608, EUGRSUZ_J01230, EUGRSUZ_J02573, EUGRSUZ_I00295, EUGRSUZ_H03714, EUGRSUZ_G02920, EUGRSUZ_F01181, EUGRSUZ_F02258, EUGRSUZ_F03424, EUGRSUZ_F03616, A0A059C3H9, A0A059C403, EUGRSUZ_C00619, EUGRSUZ_C02859
Mixed, incl. EME1/EME2, C-terminal domain, and PH domain containing protein Boi1/Boi2-like: A0A058ZZZ8, EUGRSUZ_I00295, EUGRSUZ_F01181, EUGRSUZ_F03424, A0A059C3H9, A0A059C403, EUGRSUZ_C02859
Mixed, incl. SPOC domain, and DNA replication-independent chromatin assembly: EUGRSUZ_K03608, EUGRSUZ_G02920, EUGRSUZ_F02258, EUGRSUZ_F03616, EUGRSUZ_C00619
Mostly uncharacterized, incl. Domain of unknown function DUF4005, and LYRM7, LYR domain: A0A058ZWB9, A0A058ZWK3, A0A058ZWL2, EUGRSUZ_L00445, EUGRSUZ_K02804, EUGRSUZ_J01221, EUGRSUZ_J01269, EUGRSUZ_I01232, EUGRSUZ_I02350, EUGRSUZ_I02485, EUGRSUZ_I02749, EUGRSUZ_H01072, EUGRSUZ_G00426, EUGRSUZ_G01458, EUGRSUZ_G02532, EUGRSUZ_G02567, EUGRSUZ_G02637, EUGRSUZ_G03411, EUGRSUZ_F01698, EUGRSUZ_D01213, EUGRSUZ_D01753, EUGRSUZ_D01673, EUGRSUZ_D01337, A0A059CV17, A0A059CVH7, EUGRSUZ_C03610, EUGRSUZ_A01549
Mostly uncharacterized, incl. Domain of unknown function DUF4005, and Uncharacterized protein At4g06598-like: A0A058ZWB9, A0A058ZWK3, A0A058ZWL2, EUGRSUZ_L00445, EUGRSUZ_K02804, EUGRSUZ_J01221, EUGRSUZ_J01269, EUGRSUZ_I01232, EUGRSUZ_I02350, EUGRSUZ_I02749, EUGRSUZ_H01072, EUGRSUZ_G00426, EUGRSUZ_G01458, EUGRSUZ_G02532, EUGRSUZ_G02637, EUGRSUZ_D01753, EUGRSUZ_D01673, A0A059CV17, A0A059CVH7, EUGRSUZ_C03610, EUGRSUZ_A01549
Mixed, incl. Domain of unknown function DUF4005, and AAA domain: A0A058ZWB9, A0A058ZWL2, EUGRSUZ_L00445, EUGRSUZ_K02804, EUGRSUZ_J01221, EUGRSUZ_I02350, EUGRSUZ_G00426, EUGRSUZ_G02532, EUGRSUZ_G02637, A0A059CV17, EUGRSUZ_A01549
Domain of unknown function DUF4005, and PGG domain: A0A058ZWB9, EUGRSUZ_L00445, EUGRSUZ_I02350, EUGRSUZ_G02532, EUGRSUZ_G02637
Mixed, incl. Uncharacterized protein At4g06598-like, and CASP-like protein 5: A0A058ZWK3, EUGRSUZ_J01269, EUGRSUZ_I01232, EUGRSUZ_I02749, EUGRSUZ_H01072, EUGRSUZ_G01458, EUGRSUZ_D01753, EUGRSUZ_D01673, A0A059CVH7, EUGRSUZ_C03610
Mixed, incl. Uncharacterized protein At4g06598-like, and CASP-like protein 5: EUGRSUZ_I01232, EUGRSUZ_I02749, EUGRSUZ_D01753, EUGRSUZ_D01673, A0A059CVH7
Mixed, incl. NLS-bearing protein import into nucleus, and B3 domain-containing protein REM16-like: A0A058ZWK3, EUGRSUZ_J01269, EUGRSUZ_H01072, EUGRSUZ_G01458, EUGRSUZ_C03610
